A KEGG organism pathway
Organism: Vagococcus carniphilus (Prokaryotes > Bacteria > Bacilli > Vagococcus)
Genes are placed on KEGG's reference pathway by orthology. The organism may not use every step.

## Reactions
  Riboflavin => FMN. ATP + Riboflavin <=> ADP + FMN (R00549, EC 2.7.1.26). Catalysed by riboflavin kinase / FMN adenylyltransferase: ribF (H9L18_07020).
  FMN => FAD. ATP + FMN <=> Diphosphate + FAD (R00161, EC 2.7.7.2). Catalysed by riboflavin kinase / FMN adenylyltransferase: ribF.
  FMN => Reduced FMN. Reduced FMN + NADP+ <=> FMN + NADPH + H+ (R05706, EC 1.5.1.38). Catalysed by FMN reductase: H9L18_08665.
  Dimethylallyl diphosphate => Dimethylallyl phosphate. Dimethylallyl diphosphate + H2O <=> Dimethylallyl phosphate + Orthophosphate (R12896, EC 3.6.1.-). Catalysed by ADP-ribose diphosphatase: H9L18_10095.
  Prenol => Dimethylallyl phosphate. Prenol + ATP <=> Dimethylallyl phosphate + ADP (R12897, EC 2.7.1.-). Catalysed by hydroxyethylthiazole kinase: H9L18_11360.

## Compounds on the reference map, across all species
FAD; GTP; FMN; D-Ribulose 5-phosphate; Dimethylallyl diphosphate; Riboflavin; Ribitol; Reduced riboflavin; 5-Amino-6-(5'-phosphoribosylamino)uracil; 2,5-Diamino-6-(5-phospho-D-ribosylamino)pyrimidin-4(3H)-one; FADH2; Prenol; Lumichrome; Reduced FMN; Dimethylbenzimidazole; 6,7-Dimethyl-8-(D-ribityl)lumazine; 5-Amino-6-(5'-phospho-D-ribitylamino)uracil; 5-Amino-6-(1-D-ribitylamino)uracil; 7-Hydroxy-6-methyl-8-ribityllumazine; L-3,4-Dihydroxybutan-2-one 4-phosphate; 2-Amino-5-formylamino-6-(5-phospho-D-ribosylamino)pyrimidin-4(3H)-one; 2,5-Diamino-6-(5-phospho-D-ribitylamino)pyrimidin-4(3H)-one; Dimethylallyl phosphate; Prenylated FMNH2

This pathway is Riboflavin metabolism - Vagococcus carniphilus.
KEGG pathway vcp00740
Class: Metabolism > Metabolism of cofactors and vitamins

## Related pathways
  Pentose phosphate pathway; Pentose and glucuronate interconversions; Purine metabolism; Porphyrin metabolism; Terpenoid backbone biosynthesis
